Pathway: Peroxisome - Candidatus Riesia pediculicola
KEGG pathway rip04146
Organism: Candidatus Riesia pediculicola (Prokaryotes > Bacteria > Enterobacteria > Riesia)
Genes are placed on KEGG's reference pathway by orthology. The organism may not use every step.
Only part of this genome's gene assignments is listed here.
Class: Cellular Processes > Transport and catabolism

[Genes]
  RIEPE_0538: superoxide dismutase (Mn) [K04564; EC 1.15.1.1]
